L-proline biosynthesis in Aerococcus agrisoli

Class: Amino-acid biosynthesis. Proteins placed by automatic annotation (unreviewed entries).

Sub-pathway: L-glutamate 5-semialdehyde from L-glutamate
Step 1 of 2: glutamate 5-kinase (EC 2.7.2.11). Genes: proB (EF384_07075, A0A3N4G7D6)
  L-glutamate + ATP = L-glutamyl 5-phosphate + ADP [RHEA:14877]
Step 2 of 2: glutamate-5-semialdehyde dehydrogenase (EC 1.2.1.41). Genes: proA (EF384_07070, A0A3N4G9E6)
  L-glutamate 5-semialdehyde + phosphate + NADP(+) = L-glutamyl 5-phosphate + NADPH + H(+) [RHEA:19541]

Sub-pathway: L-proline from L-glutamate 5-semialdehyde
Step 1 of 1: pyrroline-5-carboxylate reductase (EC 1.5.1.2). Genes: proC (EF384_09335, A0A3N4GR53)
  L-proline + NAD(+) = (S)-1-pyrroline-5-carboxylate + NADH + 2 H(+) [RHEA:14105]
  L-proline + NADP(+) = (S)-1-pyrroline-5-carboxylate + NADPH + 2 H(+) [RHEA:14109]
